FMN biosynthesis in Sporanaerobacter acetigenes DSM 13106

Class: Cofactor biosynthesis. Proteins placed by automatic annotation (unreviewed entries).

Sub-pathway: FMN from riboflavin (ATP route)
Step 1 of 1: riboflavin kinase (EC 2.7.1.26); FAD synthase (EC 2.7.7.2). Genes: SAMN02745180_01699 (A0A1M5XJU4)
  riboflavin + ATP = FMN + ADP + H(+) [RHEA:14357]
  FMN + ATP + H(+) = FAD + diphosphate [RHEA:17237]
